D-gluconate degradation in Aspergillus thermomutatus

Class: Carbohydrate acid metabolism. Proteins placed by automatic annotation (unreviewed entries).

Member: gluconokinase (EC 2.7.1.12). Genes: CDV56_109670 (A0A397I450)
  D-gluconate + ATP = 6-phospho-D-gluconate + ADP + H(+) [RHEA:19433]
